Pathway: Ascorbate and aldarate metabolism - Mangifera indica (mango)
KEGG pathway minc00053
Organism: Mangifera indica (mango) (Eukaryotes > Plants > Eudicots > Sumac family)
Derived from the reference map by orthology, which does not show that the pathway is active here.
Class: Metabolism > Carbohydrate metabolism

## Ascorbate biosynthesis, plants, fructose-6P => ascorbate (module M00114, complete in this genome)
(1) D-Fructose 6-phosphate => D-Mannose 6-phosphate. D-Mannose 6-phosphate <=> D-Fructose 6-phosphate (R00772, EC 5.3.1.8). Catalysed by mannose-6-phosphate isomerase: 123198431, 123214184, 123225842.
(2) D-Mannose 6-phosphate <=> D-Mannose 1-phosphate (R01818, EC 5.4.2.8). Catalysed by phosphomannomutase: 123207202, 123222384, 123224303.
(3) D-Mannose 1-phosphate => GDP-mannose. GTP + D-Mannose 1-phosphate <=> Diphosphate + GDP-mannose (R00885, EC 2.7.7.13). Catalysed by mannose-1-phosphate guanylyltransferase: 123193649, 123210397, 123224255, 123227558.
(4) GDP-mannose <=> GDP-L-galactose (R00889, EC 5.1.3.18). Catalysed by GDP-D-mannose 3', 5'-epimerase: 123209084, 123221942.
(5) GDP-L-galactose => beta-L-Galactose 1-phosphate. GDP-L-galactose + D-Mannose 1-phosphate <=> beta-L-Galactose 1-phosphate + GDP-mannose (R07678, EC 2.7.7.69). Catalysed by GDP-L-galactose phosphorylase: 123218811, 123197996, 123222433.
(6) beta-L-Galactose 1-phosphate => L-Galactose. beta-L-Galactose 1-phosphate + H2O <=> L-Galactose + Orthophosphate (R07674, EC 3.1.3.93). Catalysed by inositol-phosphate phosphatase / L-galactose 1-phosphate phosphatase: 123219581; inositol-phosphate phosphatase / L-galactose 1-phosphate phosphatase / histidinol-phosphatase: 123213625.
(7) L-Galactose => L-Galactono-1,4-lactone. L-Galactose + NAD+ <=> L-Galactono-1,4-lactone + NADH + H+ (R07675, EC 1.1.1.316). Catalysed by L-galactose dehydrogenase: 123214637, 123227460.
(8) L-Galactono-1,4-lactone => Ascorbate. L-Galactono-1,4-lactone + 2 Ferricytochrome c <=> Ascorbate + 2 Ferrocytochrome c + 2 H+ (R00640, EC 1.3.2.3). Catalysed by L-galactono-1,4-lactone dehydrogenase: 123217160.

## UDP-GlcA biosynthesis, myo-inositol => GlcA => UDP-GlcA (module M00994, complete in this genome)
(1) myo-Inositol => D-Glucuronate. myo-Inositol + Oxygen <=> D-Glucuronate + H2O (R01184, EC 1.13.99.1). Catalysed by inositol oxygenase: 123200951, 123213082, 123195215, 123211360, 123206362, 123212093.
(2) D-Glucuronate <=> D-Glucuronate 1-phosphate. ATP + D-Glucuronate <=> ADP + D-Glucuronate 1-phosphate (R01476, EC 2.7.1.43). Catalysed by glucuronokinase: 123196065, 123196066, 123224308.
(3) D-Glucuronate 1-phosphate => UDP-glucuronate. UTP + D-Glucuronate 1-phosphate <=> Diphosphate + UDP-glucuronate (R01381, EC 2.7.7.64). Catalysed by UDP-sugar pyrophosphorylase: 123203258, 123206225.

## UDP-GlcA/GalA biosynthesis, UDP-Glc => UDP-GlcA => UDP-GalA (module M00999, complete in this genome)
(1) UDP-glucose => UDP-glucuronate. UDP-glucose + H2O + 2 NAD+ <=> UDP-glucuronate + 2 NADH + 2 H+ (R00286, EC 1.1.1.22). Catalysed by UDPglucose 6-dehydrogenase: 123226015, 123214715, 123216472, 123197900, 123211482.
(2) UDP-glucuronate <=> UDP-D-galacturonate (R01385, EC 5.1.3.6). Catalysed by UDP-glucuronate 4-epimerase: 123200954, 123216565, 123194892, 123197474, 123221833, 123211515, 123224244.

## Further reactions
  D-Glucuronate <=> L-Gulonate. L-Gulonate + NADP+ <=> D-Glucuronate + NADPH + H+ (R01481, EC 1.1.1.2). Catalysed by alcohol dehydrogenase (NADP+): 123214009, 123208251, 123208270, 123208277, 123208293.
  L-Gulono-1,4-lactone => L-xylo-Hexulonolactone. L-Gulono-1,4-lactone + Oxygen <=> L-xylo-Hexulonolactone + Hydrogen peroxide (R03184, EC 1.1.3.8). Catalysed by L-gulonolactone oxidase: 123216243, 123194448, 123222778.
  D-Glucuronolactone <=> D-Glucarate. D-Glucuronolactone + NAD+ + 2 H2O <=> D-Glucarate + NADH + H+ (R02957, EC 1.2.1.3). Catalysed by aldehyde dehydrogenase (NAD+): 123225366, 123202741, 123227700, 123217511, 123229225, 123206924, 123207162, 123207335, 123212096, 123212739, 123224790; aldehyde dehydrogenase family 7 member A1: 123218758, 123211867.
  2,5-Dioxopentanoate <=> 2-Oxoglutarate. 2,5-Dioxopentanoate + NADP+ + H2O <=> 2-Oxoglutarate + NADPH + H+ (R00264, EC 1.2.1.3). Catalysed by aldehyde dehydrogenase (NAD+): 123225366, 123202741, 123227700, 123217511, 123229225, 123206924, 123207162, 123207335, 123212096, 123212739, 123224790.
  Ascorbate => Dehydroascorbate. Oxygen + 2 Ascorbate <=> 2 Dehydroascorbate + 2 H2O (R00068, EC 1.10.3.3). Catalysed by L-ascorbate oxidase: 123201810, 123226472, 123208609.
  Dehydroascorbate <=> Ascorbate. Dehydroascorbate + 2 Glutathione <=> Glutathione disulfide + Ascorbate (R01108, EC 1.8.5.1). Catalysed by glutathione dehydrogenase/transferase: 123228042, 123230317, 123197901.
  Monodehydroascorbate => Ascorbate. NAD+ + 2 Ascorbate <=> NADH + 2 Monodehydroascorbate + H+ (R00095, EC 1.6.5.4). Catalysed by monodehydroascorbate reductase (NADH): 123206053, 123196790, 123221933, 123211808, 123224175.
  Ascorbate => Dehydroascorbate. Ascorbate + 2 Ferricytochrome c <=> Dehydroascorbate + 2 Ferrocytochrome c + 2 H+ (R07679, EC 1.3.2.3). Catalysed by L-galactono-1,4-lactone dehydrogenase: 123217160.
  Ascorbate => Monodehydroascorbate. 2 Ascorbate + Hydrogen peroxide <=> 2 Monodehydroascorbate + 2 H2O (R09540, EC 1.11.1.11). Catalysed by L-ascorbate peroxidase: 123201325, 123224991, 123214773, 123203234, 123228152, 123229226, 123194353, 123206824, 123207163, 123209556, 123198607, 123212144, 123200457.
  GDP-mannose <=> GDP-L-gulose (R07672, EC 5.1.3.18). Catalysed by GDP-D-mannose 3', 5'-epimerase: 123209084, 123221942.
  GDP-L-gulose <=> GDP-L-galactose (R07673, EC 5.1.3.-). Catalysed by GDP-D-mannose 3', 5'-epimerase: 123209084, 123221942.

## Compounds on the reference map, across all species
Pyruvate; 2-Oxoglutarate; UDP-glucose; Ascorbate; GDP-mannose; myo-Inositol; UDP-glucuronate; D-Glucuronate; D-Arabinose; D-Xylulose 5-phosphate; L-Arabinose; D-Galacturonate; 2,5-Dioxopentanoate; L-Arabinonate; D-Tagaturonate; UDP-D-galacturonate; 3-Dehydro-L-gulonate; D-Arabinono-1,4-lactone; 5-Dehydro-4-deoxy-D-glucarate; 2-Dehydro-3-deoxy-L-arabinonate; L-Gulonate; D-Glucarate; D-Arabinonate; D-Galactarate; L-Gulono-1,4-lactone; Monodehydroascorbate; L-Ribulose 5-phosphate; L-Arabinono-1,4-lactone; L-Galactono-1,4-lactone; 2-Hydroxy-3-oxopropanoate; Threonate; L-Galactose; GDP-L-galactose; D-Glucuronolactone; beta-D-Glucuronoside; 3-Dehydro-L-threonate; L-xylo-Hexulonolactone; L-Xylulose 5-phosphate; 2-Dehydro-3-deoxy-D-xylonate; 2-Dehydro-3-deoxy-D-glucarate; 1-Phospho-alpha-D-galacturonate; (4R,5S)-4,5,6-Trihydroxy-2,3-dioxohexanoate; D-Glucuronate 1-phosphate; L-Xylonate; L-Lyxonate; Dehydroascorbate; Dehydro-D-arabinono-1,4-lactone; 3-Dehydro-L-gulonate 6-phosphate; L-Gulose; L-Gulose 1-phosphate; GDP-L-gulose; beta-L-Galactose 1-phosphate; L-Galactonate; L-Ascorbate 6-phosphate; D-Galactaro-1,5-lactone; D-Galactaro-1,4-lactone; L-Galactono-1,5-lactone

## Modules complete in this genome
  Ascorbate biosynthesis, plants, fructose-6P => ascorbate (M00114)
  UDP-GlcA/GalA biosynthesis, UDP-Glc => UDP-GlcA => UDP-GalA (M00999)
  UDP-GlcA biosynthesis, myo-inositol => GlcA => UDP-GlcA (M00994)

## Related pathways
  Citrate cycle (TCA cycle); Pentose and glucuronate interconversions; Fructose and mannose metabolism; Amino sugar and nucleotide sugar metabolism; Glyoxylate and dicarboxylate metabolism
